Protoheme biosynthesis in Corynebacterium wankanglinii

Class: Porphyrin-containing compound metabolism. Proteins placed by automatic annotation (unreviewed entries).

Member: coproporphyrinogen III oxidase (coproporphyrin-forming) (EC 1.3.3.15). Genes: HMA55_01770 (A0A7H0KAN1)
  coproporphyrinogen III + 3 O2 = coproporphyrin III + 3 H2O2 [RHEA:43436]
Member: coproporphyrin ferrochelatase (EC 4.99.1.9). Genes: cpfC (HMA55_03405, A0A7H0K8E2)
  Fe-coproporphyrin III + 2 H(+) = coproporphyrin III + Fe(2+) [RHEA:49572]
